KEGG_AP-1_COMPLEX_SUBUNIT_BETA-1
Populus trichocarpa, PlantGSEA

AP-1 complex subunit beta-1

Genes (2):
Potri.001G101400, Potri.003G130400
